Reactions with no subsystem in Aspergillus oryzae
Subsystem of pAo_draft (panAsp-GEM), a genome-scale metabolic model of Aspergillus oryzae. It holds 120 reactions and 70 genes.

1. cellobiose glucohydrolase, EC 3.2.1.21
   cellobiose + H2O ⇌ 2 beta-D-glucose  (cytoplasm)
   Genes: cluster_1084 or cluster_4708
   Note: Added from OtherAsp via addRxnsAndMets()

2. sucrose alpha-glucohydrolase, EC 3.2.1.20, 3.2.1.26, 3.2.1.48
   H2O + sucrose ⇌ alpha-D-glucose + beta-D-Fructose  (cytoplasm)
   Genes: cluster_7725
   Note: Added from OtherAsp via addRxnsAndMets()

3. OtherAsp_R06088, EC 3.2.1.20, 3.2.1.26, 3.2.1.48
   H2O + Sucrose (G00370) ⇌ alpha-D-glucose + beta-D-Fructose  (cytoplasm)
   Genes: cluster_7725
   Note: Added from OtherAsp via addRxnsAndMets()

4. OtherAsp_R06199_EXP_3, EC 3.2.1.3, 3.2.1.10
   H2O + G10545(n+1) ⇌ alpha-D-glucose + G10545(n)  (cytoplasm)
   Genes: cluster_16980
   Note: Added from OtherAsp via addRxnsAndMets()

5. 4-hydroxy-2-oxo-heptandioate succinate-semialdehyde-lyase (pyruvate-forming), EC 4.1.2.52
   4-Hydroxy-2-oxo-heptanedioate ⇌ pyruvate + succinate semialdehyde  (cytoplasm)
   Genes: cluster_6940
   Note: Added from OtherAsp via addRxnsAndMets()

6. pyruvate:pyruvate acetaldehydetransferase (decarboxylating);, EC 2.2.1.6
   2 pyruvate → CO2 + 2-acetolactate  (cytoplasm)
   Genes: cluster_6325
   Note: Added from OtherAsp via addRxnsAndMets()

7. 2-Acetolactate pyruvate-lyase (carboxylating), EC 2.2.1.6
   thiamin diphosphate + 2-acetolactate ⇌ pyruvate + 2-(alpha-Hydroxyethyl)thiamine diphosphate  (cytoplasm)
   Genes: cluster_6325
   Note: Added from OtherAsp via addRxnsAndMets()

8. (S)-2-Acetolactate pyruvate-lyase (carboxylating), EC 2.2.1.6
   thiamin diphosphate + (S)-2-Acetolactate ⇌ pyruvate + 2-(alpha-Hydroxyethyl)thiamine diphosphate  (cytoplasm)
   Genes: cluster_6325
   Note: Added from OtherAsp via addRxnsAndMets()

9. (S)-2-Aceto-2-hydroxybutanoate pyruvate-lyase (carboxylating), EC 2.2.1.6
   2-oxobutanoate + 2-(alpha-Hydroxyethyl)thiamine diphosphate ⇌ thiamin diphosphate + (S)-2-Aceto-2-hydroxybutanoate  (cytoplasm)
   Genes: cluster_6325
   Note: Added from OtherAsp via addRxnsAndMets()

10. OtherAsp_R02508_EXP_1, EC 2.5.1.48
   L-cysteine + O-succinyl-L-homoserine → succinate + Cystathionine  (cytoplasm)
   Genes: cluster_7216
   Note: Added from OtherAsp via addRxnsAndMets()

11. dTDPglucose 4-epimerase, EC 5.1.3.2
   dTDP-glucose ⇌ dTDP-galactose  (cytoplasm)
   Genes: cluster_10637
   Note: Added from OtherAsp via addRxnsAndMets()

12. Monocarboxylic acid amide amidohydrolase, EC 3.5.1.4
   H2O + Monocarboxylic acid amide ⇌ monocarboxylic acid anion + NH3  (cytoplasm)
   Genes: cluster_16268
   Note: Added from OtherAsp via addRxnsAndMets()

13. ATP:L-selenomethione S-adenosyltransferase, EC 2.5.1.6
   ATP + H2O + L-Selenomethionine ⇌ phosphate + diphosphate + Se-Adenosylselenomethionine  (cytoplasm)
   Genes: cluster_12754
   Note: Added from OtherAsp via addRxnsAndMets()

14. O-Acetylhomoserine succinate-lyase (adding cysteine), EC 2.5.1.48
   O-acetyl-L-homoserine + L-Selenocysteine ⇌ acetate + L-Selenocystathionine  (cytoplasm)
   Genes: cluster_7216
   Note: Added from OtherAsp via addRxnsAndMets()

15. Cyanoglycoside glucohydrolase, EC 3.2.1.21
   H2O + Cyanoglycoside ⇌ D-glucose + Cyanohydrin  (cytoplasm)
   Genes: cluster_1084 or cluster_4708
   Note: Added from OtherAsp via addRxnsAndMets()

16. ATP:1D-myo-inositol-hexakisphosphate phosphotransferase, EC 2.7.4.24
   ATP + myo-inositol hexakisphosphate → ADP + 1-Diphosinositol pentakisphosphate  (cytoplasm)
   Genes: cluster_10075
   Note: Added from OtherAsp via addRxnsAndMets()

17. methylamine:oxygen oxidoreductase (deaminating) (copper-containing), EC 1.4.3.21
   H2O + oxygen + Methylamine → formaldehyde + hydrogen peroxide + NH3  (cytoplasm)
   Genes: cluster_2838 or cluster_3637
   Note: Added from OtherAsp via addRxnsAndMets()

18. OtherAsp_R06214, EC 2.4.1.123
   myo-inositol + UDP-D-galactose ⇌ Galactinol + UDP (G10619)  (cytoplasm)
   Genes: cluster_4969
   Note: Added from OtherAsp via addRxnsAndMets()

19. ATP:1D-myo-inositol-5-diphosphate-pentakisphosphate phosphotransferase, EC 2.7.4.24
   ATP + 5-PP-InsP5 → ADP + 1D-myo-Inositol 1,5-bis(diphosphate) 2,3,4,6-tetrakisphosphate  (cytoplasm)
   Genes: cluster_10075
   Note: Added from OtherAsp via addRxnsAndMets()

20. ent-kaur-16-ene,[reduced NADPH---hemoprotein reductase]:oxygen oxidoreductase (hydroxylating), EC 1.14.14.86
   3 oxygen + 3 [Reduced NADPH---hemoprotein reductase] + ent-Kaurene ⇌ 4 H2O + 3 [Oxidized NADPH---hemoprotein reductase] + Kaur-16-en-18-oic acid  (cytoplasm)
   Genes: cluster_7263
   Note: Added from OtherAsp via addRxnsAndMets()

21. L-cysteine:sulfur-acceptor sulfurtransferase, EC 2.8.1.7
   L-cysteine + [Protein]-L-cysteine ⇌ L-alanine + [Protein]-S-sulfanyl-L-cysteine  (cytoplasm)
   Genes: cluster_10921
   Note: Added from OtherAsp via addRxnsAndMets()

22. L-isoleucine:acetoacetyl-CoA ligase (tenuazonic acid-forming), EC 6.3.2.50
   acetoacetyl-CoA + ATP + L-isoleucine ⇌ AMP + CoA + diphosphate + Tenuazonic acid  (cytoplasm)
   Genes: cluster_1
   Note: Added from OtherAsp via addRxnsAndMets()

23. acetyl-CoA:ethanol O-acetyltransferase, EC 2.3.1.268
   acetyl-CoA + ethanol ⇌ CoA + Ethyl acetate  (cytoplasm)
   Genes: cluster_1
   Note: Added from OtherAsp via addRxnsAndMets()

24. OtherAsp_R06199_EXP_1_Extracellular_Extracellular, EC 3.2.1.3, 3.2.1.10
   H2O + G10545(n+1) ⇌ alpha-D-glucose + G10545(n)  (extracellular)
   Genes: cluster_1841
   Note: Added from OtherAsp via addRxnsAndMets()

25. OtherAsp_R06113_Peroxisome_Peroxisome, EC 3.2.1.93, 3.2.1.122
   H2O + Trehalose 6-phosphate ⇌ D-glucose + D-Glucose 6-phosphate  (peroxisome)
   Genes: cluster_6953
   Note: Added from OtherAsp via addRxnsAndMets()

26. OtherAsp_R06199_EXP_2_Peroxisome_Peroxisome, EC 3.2.1.3, 3.2.1.10
   H2O + G10545(n+1) ⇌ alpha-D-glucose + G10545(n)  (peroxisome)
   Genes: cluster_6953
   Note: Added from OtherAsp via addRxnsAndMets()

27. OtherAsp_R02508_EXP_2_Peroxisome_Peroxisome, EC 2.5.1.48
   L-cysteine + O-succinyl-L-homoserine → succinate + Cystathionine  (peroxisome)
   Genes: cluster_8975
   Note: Added from OtherAsp via addRxnsAndMets()

28. O-Acetylhomoserine succinate-lyase (adding cysteine), EC 2.5.1.48
   O-acetyl-L-homoserine + L-Selenocysteine ⇌ acetate + L-Selenocystathionine  (peroxisome)
   Genes: cluster_8975
   Note: Added from OtherAsp via addRxnsAndMets()

29. 3-octaprenyl-4-hydroxybenzoate carboxy-lyase, EC 4.1.1.98
   4-hydroxy-3-octaprenylbenzoate ⇌ CO2 + 2-octaprenylphenol  (mitochondrion)
   Genes: cluster_17222
   Note: Added from OtherAsp via addRxnsAndMets()

30. Succinate dehydrogenase (ubiquinone), EC 1.3.5.1
   succinate + Ubiquinone ⇌ fumarate + ubiquinol  (mitochondrion)
   Genes: cluster_16419
   Note: Added from niger via addRxnsAndMets()

31. Biotin synthase, EC 2.8.1.6
   2 S-adenosyl-L-methionine + dethiobiotin + sulfur → biotin + 2 L-methionine + 2 Deoxyadenosine  (mitochondrion)
   Genes: cluster_9310
   Note: Added from niger via addRxnsAndMets()

32. Glucose oxidase, EC 1.1.3.4
   beta-D-glucose + oxygen → D-glucono-1,5-lactone + hydrogen peroxide  (extracellular)
   Genes: cluster_5558
   Note: Added from niger via addRxnsAndMets()

33. Alkaline phosphatase, EC 3.1.3.1, 3.1.3.2
   6-phospho-D-gluconate + H2O → D-gluconate + phosphate  (cytoplasm)
   Genes: cluster_13579
   Note: Added from niger via addRxnsAndMets()

34. S-adenosyl-L-methionine:catechol O-methyltransferase, EC 2.1.1.6
   NADPH + oxygen + Guaiacol → formaldehyde + H2O + NADP(+) + Catechol  (cytoplasm)
   Genes: cluster_9400
   Note: Added from niger via addRxnsAndMets()

35. NADPH:acceptor oxidoreductase, EC 1.6.99.1
   hydrogen + NADPH + Acceptor ⇌ NADP(+) + Reduced acceptor  (cytoplasm)
   Genes: cluster_9740
   Note: Added from OtherAsp via addRxnsAndMets()

36. Propane-1,2-diol:NADP+ 1-oxidoreductase, EC 1.1.1.21
   NADP(+) + Propane-1,2-diol ⇌ (R)-lactaldehyde + NADPH  (cytoplasm)
   Genes: cluster_7161
   Note: Added from OtherAsp via addRxnsAndMets()

37. Lactaldehyde:NAD+ 1-oxidoreductase, EC 1.1.1.21
   (R)-lactaldehyde + NAD(+) ⇌ methylglyoxal + NADH  (cytoplasm)
   Genes: cluster_7161
   Note: Added from OtherAsp via addRxnsAndMets()

38. Mannitol 2-dehydrogenase (NADP+), EC 1.1.1.138
   D-mannitol + NADP(+) ⇌ D-fructose + NADPH  (cytoplasm)
   Genes: cluster_14338
   Note: Added from niger via addRxnsAndMets()

39. tannin acyl hydrolase (tannase), EC 3.1.1.20
   10 H2O + Tannic acid → alpha-D-glucose + 10 Gallate  (extracellular)
   Genes: cluster_6295
   Note: Added from niger via addRxnsAndMets()

40. Salicylate hydroxylase, EC 1.14.13.1
   NADPH + oxygen + Salicylate → CO2 + H2O + NADP(+) + Catechol  (cytoplasm)
   Genes: cluster_1383 or cluster_9379
   Note: Added from niger via addRxnsAndMets()

41. Complex I Respiratory-chain NADH dehydrogenase (nad5, nuo51, nd4L), EC 1.6.5.3
   4 H(+) [mitochondrion] + NADH [mitochondrion] + Ubiquinone [mitochondrion] → 4 H(+) (energy metabolism) [cytoplasm] + NAD(+) [mitochondrion] + ubiquinol [mitochondrion]
   Genes: cluster_14302 and cluster_19986 and cluster_19571
   Note: Added from niger via addRxnsAndMets()

42. 3-hydroxyacyl-CoA dehydrogenase, EC 1.1.1.35
   3-hydroxystearoyl-CoA + NAD(+) → 3-oxostearoyl-CoA + NADH  (mitochondrion)
   Genes: cluster_10831
   Note: Added from niger via addRxnsAndMets()

43. 3-hydroxyacyl-CoA dehydrogenase, EC 1.1.1.35
   3-hydroxypalmitoyl-CoA + NAD(+) → 3-oxopalmitoyl-CoA + NADH  (mitochondrion)
   Genes: cluster_10831
   Note: Added from niger via addRxnsAndMets()

44. 3-hydroxyacyl-CoA dehydrogenase, EC 1.1.1.35
   3-hydroxymyristoyl-CoA + NAD(+) → 3-oxomyristoyl-CoA + NADH  (mitochondrion)
   Genes: cluster_10831
   Note: Added from niger via addRxnsAndMets()

45. 3-hydroxyacyl-CoA dehydrogenase, EC 1.1.1.35
   3-hydroxylauroyl-CoA + NAD(+) → 3-oxolauroyl-CoA + NADH  (mitochondrion)
   Genes: cluster_10831
   Note: Added from niger via addRxnsAndMets()

46. 3-hydroxyacyl-CoA dehydrogenase, EC 1.1.1.35
   3-hydroxydecanoyl-CoA + NAD(+) → 3-oxodecanoyl-CoA + NADH  (mitochondrion)
   Genes: cluster_10831
   Note: Added from niger via addRxnsAndMets()

47. 3-hydroxyacyl-CoA dehydrogenase, EC 1.1.1.35
   3-hydroxyoctanoyl-CoA + NAD(+) → 3-oxooctanoyl-CoA + NADH  (mitochondrion)
   Genes: cluster_10831
   Note: Added from niger via addRxnsAndMets()

48. 3-hydroxyacyl-CoA dehydrogenase, EC 1.1.1.35
   3-hydroxyhexanoyl-CoA + NAD(+) → 3-oxohexanoyl-CoA + NADH  (mitochondrion)
   Genes: cluster_10831
   Note: Added from niger via addRxnsAndMets()

49. 3-hydroxyacyl-CoA dehydrogenase, EC 1.1.1.35
   3-hydroxybutyryl-CoA + NAD(+) → acetoacetyl-CoA + NADH  (mitochondrion)
   Genes: cluster_10831
   Note: Added from niger via addRxnsAndMets()

50. F1F0-ATPase complex, EC 3.6.3.14
   3.88 H(+) (energy metabolism) [cytoplasm] + ADP [mitochondrion] + phosphate [mitochondrion] → ATP [mitochondrion] + 3.88 H(+) [mitochondrion] + H2O [mitochondrion]
   Genes: cluster_17542 and cluster_20592
   Note: Added from niger via addRxnsAndMets()

51. Remove? - Proton pumping Mitochondrial NADH dehydrogenase that catalyzes the oxidation of cytosolic NADH, EC 1.6.5.3
   NADH [cytoplasm] + 4 H(+) [mitochondrion] + Ubiquinone [mitochondrion] → 4 H(+) (energy metabolism) [cytoplasm] + NAD(+) [cytoplasm] + ubiquinol [mitochondrion]
   Genes: cluster_14302 or cluster_19571 or cluster_19986
   Note: Added from niger via addRxnsAndMets() Closed in the default model.

52. Aldehyde dehydrogenase (NAD+), EC 1.2.1.3
   H2O + NAD(+) + Propionaldehyde ⇌ NADH + propionate  (cytoplasm)
   Genes: cluster_8550
   Note: Added from niger via addRxnsAndMets()

53. Ubiquinol-cytochrome c reductase, EC 1.10.2.2
   2 ferricytochrome c [mitochondrion] + 4 H(+) [mitochondrion] + ubiquinol [mitochondrion] → 4 H(+) (energy metabolism) [cytoplasm] + 2 ferrocytochrome c [mitochondrion] + Ubiquinone [mitochondrion]
   Genes: cluster_19681
   Note: Added from niger via addRxnsAndMets()

54. NADPH dehydrogenase (quinone) (NADPH oxidase), EC 1.6.99.1
   NADPH [cytoplasm] + Ubiquinone [mitochondrion] → NADP(+) [cytoplasm] + ubiquinol [mitochondrion]
   Genes: cluster_4141
   Note: Added from niger via addRxnsAndMets()

55. Purine nucleotide phosphorylase, xanthosine phosphorylase, EC 2.4.2.1
   guanine + D-ribose 1-phosphate → guanosine + phosphate  (cytoplasm)
   Genes: cluster_12813
   Note: Added from niger via addRxnsAndMets()

56. 3-oxoacyl-[acyl-carrier-protein] synthase, EC 2.3.1.41
   acetyl-[acp] + malonyl-[acp] → CO2 + acyl-carrier protein + Acetoacetyl-[acp]  (cytoplasm)
   Genes: cluster_8586
   Note: Added from niger via addRxnsAndMets()

57. 3-oxoacyl-[acyl-carrier-protein] reductase, EC 1.1.1.100
   NADPH + Acetoacetyl-[acp] → 3-hydroxybutyryl-[acp] + NADP(+)  (cytoplasm)
   Genes: cluster_13569 or cluster_7668
   Note: Added from niger via addRxnsAndMets()

58. 3-oxoacyl-[acyl-carrier-protein] reductase, EC 1.1.1.100
   3-oxohexanoyl-[acp] + NADPH → 3-hydroxyhexanoyl-[acp] + NADP(+)  (cytoplasm)
   Genes: cluster_13569 or cluster_7668
   Note: Added from niger via addRxnsAndMets()

59. 3-oxoacyl-[acyl-carrier-protein] reductase, EC 1.1.1.100
   3-oxooctanoyl-[acp] + NADPH → 3-hydroxyoctanoyl-[acp] + NADP(+)  (cytoplasm)
   Genes: cluster_13569 or cluster_7668
   Note: Added from niger via addRxnsAndMets()

60. 3-oxoacyl-[acyl-carrier-protein] reductase, EC 1.1.1.100
   3-oxodecanoyl-[acp] + NADPH → 3-hydroxydecanoyl-[acp] + NADP(+)  (cytoplasm)
   Genes: cluster_13569 or cluster_7668
   Note: Added from niger via addRxnsAndMets()

61. 3-oxoacyl-[acyl-carrier-protein] reductase, EC 1.1.1.100
   3-oxolauroyl-[acp] + NADPH → 3-hydroxylauroyl-[acp] + NADP(+)  (cytoplasm)
   Genes: cluster_13569 or cluster_7668
   Note: Added from niger via addRxnsAndMets()

62. 3-oxoacyl-[acyl-carrier-protein] reductase, EC 1.1.1.100
   3-oxopalmitoyl-[acp] + NADPH → 3-hydroxypalmitoyl-[acp] + NADP(+)  (cytoplasm)
   Genes: cluster_13569 or cluster_13899 or cluster_7668
   Note: Added from niger via addRxnsAndMets()

63. 3-oxoacyl-[acyl-carrier-protein] reductase, EC 1.1.1.100
   3-oxostearoyl-[acp] + NADPH → 3-hydroxystearoyl-[acp] + NADP(+)  (cytoplasm)
   Genes: cluster_13569 or cluster_13899 or cluster_7668
   Note: Added from niger via addRxnsAndMets()

64. 3-oxoacyl-[acyl-carrier-protein] synthase, EC 2.3.1.41
   stearoyl-[acp] + malonyl-[acp] → CO2 + acyl-carrier protein + 3-oxoeicosanoyl-[acyl-carrier protein]  (cytoplasm)
   Genes: cluster_8586
   Note: Added from niger via addRxnsAndMets()

65. 3-oxoacyl-[acyl-carrier-protein] synthase, EC 2.3.1.41
   malonyl-[acp] + Propanoyl-[acyl-carrier protein] → CO2 + acyl-carrier protein + 3-oxopentanoyl-[acyl-carrier protein]  (cytoplasm)
   Genes: cluster_8586
   Note: Added from niger via addRxnsAndMets()

66. Cardiolipin synthase/CDP-diacylglycerol-glycerol-3-phosphate 3-phosphatidyltransferase
   CDP-diacylglycerols [mitochondrion] + phosphatidylglycerol [mitochondrion] → CMP [cytoplasm] + cardiolipin [mitochondrion]
   Genes: cluster_3852
   Note: Added from niger via addRxnsAndMets()

67. Allantoate permease
   allantoate [extracellular] ⇌ allantoate [cytoplasm]
   Genes: cluster_7799
   Note: Added from niger via addRxnsAndMets()

68. Hypoxanthine permease
   hypoxanthine [extracellular] ⇌ hypoxanthine [cytoplasm]
   Genes: cluster_1772
   Note: Added from niger via addRxnsAndMets()

69. adenine permease
   adenine [extracellular] ⇌ adenine [cytoplasm]
   Genes: cluster_1772
   Note: Added from niger via addRxnsAndMets()

70. Purine nucleotide phosphorylase, xanthosine phosphorylase, EC 2.4.2.1
   adenine + D-ribose 1-phosphate → adenosine + phosphate  (cytoplasm)
   Genes: cluster_12813
   Note: Added from niger via addRxnsAndMets()

71. L-rhamnonic acid lactonase, EC 3.1.1.65
   H2O + L-rhamnono-1,4-lactone ⇌ L-Rhamnonic acid  (cytoplasm)
   Genes: cluster_9657
   Note: Added from niger via addRxnsAndMets()

72. Cyanide hydratase, EC 4.2.1.66
   H2O + Cyanide → formamide  (cytoplasm)
   Genes: cluster_11902
   Note: Added from niger via addRxnsAndMets()

73. Cyclization of pyranonigrin I
   2 NADPH + oxygen + Pyranonigrin I → 4 hydrogen + H2O + 2 NADP(+) + Pyranonigrin H  (cytoplasm)
   Genes: cluster_9879
   Note: Added from niger via addRxnsAndMets()

74. OtherAsp_R06622, EC 1.14.13.22
   hydrogen + NADPH + oxygen + 2-Hydroxycyclohexan-1-one → H2O + NADP(+) + 1-Oxa-2-oxo-3-hydroxycycloheptane  (cytoplasm)
   Genes: cluster_5480 or cluster_5703 or cluster_7624 or cluster_9443
   Note: Added from OtherAsp via addRxnsAndMets()

75. (S)-2-amino-6-oxohexanoate:NADP+ oxidoreductase (ATP-forming), EC 1.2.1.95
   ATP + hydrogen + NADPH + L-2-Aminoadipate → L-2-aminoadipate 6-semialdehyde + AMP + diphosphate + NADP(+)  (cytoplasm)
   Genes: cluster_1 or cluster_612
   Note: Added from OtherAsp via addRxnsAndMets()

76. 3-oxoacyl-[acyl-carrier-protein] synthase, EC 2.3.1.41
   lauroyl-[acp] + hydrogen + malonyl-[acp] → 3-oxomyristoyl-[acp] + CO2 + acyl-carrier protein  (cytoplasm)
   Genes: cluster_8586
   Note: Added from niger via addRxnsAndMets()

77. 3-oxoacyl-[acyl-carrier-protein] reductase, EC 1.1.1.100
   3-oxomyristoyl-[acp] + NADPH → 3-hydroxymyristoyl-[acp] + hydrogen + NADP(+)  (cytoplasm)
   Genes: cluster_13569 or cluster_13899 or cluster_7668
   Note: Added from niger via addRxnsAndMets()

78. Cyclization of pyranonigrin J
   2 NADPH + oxygen + Pyranonigrin J → 4 hydrogen + H2O + 2 NADP(+) + De-methyl pyranonigrin H  (cytoplasm)
   Genes: cluster_9879
   Note: Added from niger via addRxnsAndMets()

79. Formation of FK17-P2a
   acetyl-CoA + 5 malonyl-CoA + 2 NADPH + S-adenosyl-L-methionine → 5 CO2 + 6 CoA + H2O + S-adenosyl-L-homocysteine + 2 NADP(+) + FK17-P2a  (cytoplasm)
   Genes: cluster_3896
   Note: Added from niger via addRxnsAndMets()

80. Methyltransferases, EC 2.1.1.-
   6 H2O + 5 S-adenosyl-L-methionine + 2 demethylmenaquinone-8 ⇌ 5 S-adenosyl-L-homocysteine + 5 Menaquinone  (cytoplasm)
   Genes: cluster_8689
   Note: Added from fumigatus via addRxnsAndMets()

81. Iron bound coprogen B import
   Coprogen B with iron bound [extracellular] → Coprogen B with iron bound [cytoplasm]
   Genes: cluster_5821
   Note: Added from niger via addRxnsAndMets()

82. Chlorogenic acid hydrolase, EC 3.1.1.42
   H2O + chlorogenic acid ⇌ quinate + trans-caffeic acid  (extracellular)
   Genes: cluster_7897
   Note: Added from niger via addRxnsAndMets()

83. alpha-l-rhamnosidase, EC 3.2.1.40
   H2O + Naringin → L-Rhamnose + Naringenin 7-O-beta-D-glucoside  (extracellular)
   Genes: cluster_5122
   Note: Added from niger via addRxnsAndMets()

84. alpha-L-rhamnosidase, EC 3.2.1.40
   H2O + Rutin → L-Rhamnose + Isoquercitrin  (extracellular)
   Genes: cluster_5122
   Note: Added from niger via addRxnsAndMets()

85. alpha-L-rhamnosidase, EC 3.2.1.40
   H2O + Hesperidin → L-Rhamnose + hesperetin 7-O-β-D-glucoside  (extracellular)
   Genes: cluster_5122
   Note: Added from niger via addRxnsAndMets()

86. alpha-amylase, EC 3.2.1.1
   H2O + starch → D-glucose  (extracellular)
   Genes: cluster_5122
   Note: Added from niger via addRxnsAndMets()

87. Adenine Nucleotide Transporter
   ATP [cytoplasm] + AMP [peroxisome] ⇌ AMP [cytoplasm] + ATP [peroxisome]
   Genes: cluster_12541
   Note: Added from niger via addRxnsAndMets()

88. (R)-2,3-Dihydroxy-3-methylpentanoate hydro-lyase, EC 4.2.1.9
   2,3-Dihydroxy-3-methylpentanoate → H2O + (S)-3-Methyl-2-oxopentanoic acid  (cytoplasm)
   Genes: cluster_6236
   Note: Added from fumigatus via addRxnsAndMets()

89. GDP-alpha-D-mannose 4,6-hydro-lyase (GDP-4-dehydro-alpha-D-rhamnose-forming); GDP-mannose 4,6-hydro-lyase (GDP-4-dehydro-6-deoxy-D-mannose-forming), EC 4.2.1.47
   GDP-mannose ⇌ H2O + GDP-4-dehydro-6-deoxy-alpha-D-mannose  (cytoplasm)
   Genes: cluster_11229
   Note: Added from fumigatus via addRxnsAndMets()

90. GDP-alpha-D-mannose 4,6-hydro-lyase (GDP-4-dehydro-alpha-D-rhamnose-forming); GDP-mannose 4,6-hydro-lyase (GDP-4-dehydro-6-deoxy-D-mannose-forming), EC 4.2.1.47
   GDP-mannose ⇌ H2O + GDP-4-dehydro-6-deoxy-alpha-D-mannose  (mitochondrion)
   Genes: cluster_11229
   Note: Added from fumigatus via addRxnsAndMets()

91. [1,4-(N-Acetyl-beta-D-glucosaminyl)]n glycanohydrolase, EC 3.2.1.14
   chitin → N-acetyl-D-glucosamine  (extracellular)
   Genes: cluster_9799
   Note: Added from fumigatus via addRxnsAndMets()

92. [1,4-(N-Acetyl-beta-D-glucosaminyl)]n glycanohydrolase, EC 3.2.1.14
   chitin + B00002 ⇌ N-Acetyl-D-glucosaminide  (extracellular)
   Genes: cluster_9799
   Note: Added from fumigatus via addRxnsAndMets()

93. serotonin O-methyltransferase, EC 2.1.1.-
   5-methyltetrahydrofolate + serotonin ⇌ tetrahydrofolate + 5-methoxytryptamine  (cytoplasm)
   Genes: cluster_8689
   Note: Added from fumigatus via addRxnsAndMets()

94. 1-nitro-7-glutathionyl-8-hydroxy-7,8-dihydronaphthalene glutathione-lyase (epoxide-forming), EC 2.5.1.18
   1-Nitro-7-glutathionyl-8-hydroxy-7,8-dihydronaphthalene → glutathione + 1-Nitronaphthalene-7,8-oxide  (mitochondrion)
   Genes: cluster_15888
   Note: Added from fumigatus via addRxnsAndMets()

95. glutathione transferase, EC 2.5.1.18
   1-chloro-2,4-dinitrobenzene + glutathione ⇌ chloride + 2,4-dinitrophenyl-S-glutathione  (mitochondrion)
   Genes: cluster_15888
   Note: Added from fumigatus via addRxnsAndMets()

96. RX:glutathione R-transferase, EC 2.5.1.18
   glutathione + RX ⇌ HX + R-S-Glutathione  (mitochondrion)
   Genes: cluster_15888
   Note: Added from fumigatus via addRxnsAndMets()

97. R-nitrile:glutathione R-transferase, EC 2.5.1.18
   glutathione + nitrile ⇌ R-S-Glutathione + Cyanide  (mitochondrion)
   Genes: cluster_15888
   Note: Added from fumigatus via addRxnsAndMets()

98. R-sulfate-ester:glutathione R-transferase, EC 2.5.1.18
   glutathione + Ester sulfate ⇌ R-S-Glutathione + sulfate  (mitochondrion)
   Genes: cluster_15888
   Note: Added from fumigatus via addRxnsAndMets()

99. 7,8-dihydro-7-hydroxy-8-S-glutathionyl-benzo[a]pyrene hydrolase, EC 2.5.1.18
   glutathione + Benzo[a]pyrene-7,8-dihydrodiol ⇌ H2O + 7,8-Dihydro-7-hydroxy-8-S-glutathionyl-benzo[a]pyrene  (mitochondrion)
   Genes: cluster_15888
   Note: Added from fumigatus via addRxnsAndMets()

100. chloroacetyl-chloride:glutathione S-chloroacetyltransferase, EC 2.5.1.18
   glutathione + Chloroacetyl chloride ⇌ S-(2-Chloroacetyl)glutathione + Hydrochloric acid  (mitochondrion)
   Genes: cluster_15888
   Note: Added from fumigatus via addRxnsAndMets()

101. trichloroethene:glutathione S-(1,2-dichlorovinyl)transferase, EC 2.5.1.18
   glutathione + Trichloroethene ⇌ Hydrochloric acid + DCVG  (mitochondrion)
   Genes: cluster_15888
   Note: Added from fumigatus via addRxnsAndMets()

102. 1,2-dibromoethane:glutathione ethylenetransferase (episulfonium-forming), EC 2.5.1.18
   glutathione + 1,2-dibromoethane ⇌ Glutathione episulfonium ion + 2 hydrogen bromide  (mitochondrion)
   Genes: cluster_15888
   Note: Added from fumigatus via addRxnsAndMets()

103. 2-bromoacetaldehyde:glutathione S-(formylmethyl)transferase, EC 2.5.1.18
   glutathione + 2-Bromoacetaldehyde ⇌ hydrogen bromide + S-(Formylmethyl)glutathione  (mitochondrion)
   Genes: cluster_15888
   Note: Added from fumigatus via addRxnsAndMets()

104. 4-glutathionyl cyclophosphamide hydrolase, EC 2.5.1.18
   glutathione + Aldophosphamide ⇌ H2O + 4-Glutathionyl cyclophosphamide  (mitochondrion)
   Genes: cluster_15888
   Note: Added from fumigatus via addRxnsAndMets()

105. Glutathione S-transferase, EC 2.5.1.18
   2 glutathione + RX → oxidized glutathione + 2 HX  (mitochondrion)
   Genes: cluster_15888
   Note: Added from fumigatus via addRxnsAndMets()

106. 1-nitro-5-hydroxy-6-glutathionyl-5,6-dihydronaphthalene glutathione-lyase (epoxide-forming), EC 2.5.1.18
   1-Nitro-5-hydroxy-6-glutathionyl-5,6-dihydronaphthalene → glutathione + 1-Nitronaphthalene-5,6-oxide  (mitochondrion)
   Genes: cluster_15888
   Note: Added from fumigatus via addRxnsAndMets()

107. 2,3-dihydro-2-S-glutathionyl-3-hydroxy bromobenzene glutathione-lyase (epoxide-forming), EC 2.5.1.18
   2,3-Dihydro-2-S-glutathionyl-3-hydroxy bromobenzene → glutathione + Bromobenzene-2,3-oxide  (mitochondrion)
   Genes: cluster_15888
   Note: Added from fumigatus via addRxnsAndMets()

108. chanoclavine-I aldehyde:NAD+ oxidoreductase, EC 1.3.1.100
   NADPH + Chanoclavine-I aldehyde → NADP(+) + Dihydrochanoclavine-I aldehyde  (cytoplasm)
   Genes: cluster_11389
   Note: Added from fumigatus via addRxnsAndMets()

109. chanoclavine-I aldehyde:NAD+ oxidoreductase, EC 1.3.1.100
   NADPH + Chanoclavine-I aldehyde → NADP(+) + Dihydrochanoclavine-I aldehyde  (mitochondrion)
   Genes: cluster_11389
   Note: Added from fumigatus via addRxnsAndMets()

110. NADPH dehydrogenase (quinone) (NADPH oxidase), EC 1.6.99.1
   NADPH + ubiquinone → NADP(+) + ubiquinol  (mitochondrion)
   Genes: cluster_11389
   Note: Added from fumigatus via addRxnsAndMets()

111. (R)-2,3-Dihydroxy-3-methylbutanoate hydro-lyase, EC 4.2.1.9
   (R)-2,3-dihydroxy-3-methylbutanoate → H2O + (R)-3-methyl-2-oxobutanoate  (mitochondrion)
   Genes: cluster_6236
   Note: Added from fumigatus via addRxnsAndMets()

112. (R)-2,3-Dihydroxy-3-methylpentanoate hydro-lyase, EC 4.2.1.9
   (2R,3R)-2,3-dihydroxy-3-methylpentanoate → H2O + (S)-3-Methyl-2-oxopentanoic acid  (mitochondrion)
   Genes: cluster_6236
   Note: Added from fumigatus via addRxnsAndMets()

113. IPS phospholipase C, EC 3.1.4.-
   H2O + mannosylinositol phosphorylceramide B (C26) → ceramide-1 (C26) + mannose-1D-myo-inositol 1-phosphate  (cytoplasm)
   Genes: cluster_6745
   Note: Added from fumigatus via addRxnsAndMets()

114. IPS phospholipase C, EC 3.1.4.-
   H2O + mannosylinositol phosphorylceramide B (C26) → mannose-1D-myo-inositol 1-phosphate + ceramide-2 (C26)  (mitochondrion)
   Genes: cluster_6745
   Note: Added from fumigatus via addRxnsAndMets()

115. Fructose-2,6-bisphosphatase, EC 4.2.1.9
   (R)-2,3-dihydroxy-3-methylbutanoate → H2O + (R)-3-methyl-2-oxobutanoate  (cytoplasm)
   Genes: cluster_6236
   Note: Added from fumigatus via addRxnsAndMets()

116. Chitinase, EC 3.2.1.14
   2 chitin → chitobiose + H2O  (extracellular)
   Genes: cluster_9799
   Note: Added from fumigatus via addRxnsAndMets()

117. 2-phosphoglycolate phosphohydrolase, EC 3.1.3.18
   H2O + 2-phosphoglycolate → phosphate + glycolate  (cytoplasm)
   Genes: cluster_15577
   Note: Added from fumigatus via addRxnsAndMets()

118. Dihydroxy-acid dehydratase, EC 4.2.1.9
   (R)-3-hydroxy-3-methyl-2-oxobutanoate → H2O + (R)-3-methyl-2-oxobutanoate  (cytoplasm)
   Genes: cluster_6236
   Note: Added from fumigatus via addRxnsAndMets()

119. Dihydroxy-acid dehydratase, EC 4.2.1.9
   6 (R)-2,3-dihydroxy-3-methylbutanoate → 9 H2O + 5 (S)-3-Methyl-2-oxopentanoic acid  (cytoplasm)
   Genes: cluster_6236
   Note: Added from fumigatus via addRxnsAndMets()

120. 2,3-Dihydroxy-3-methylbutanoate hydro-lyase, EC 4.2.1.9
   (R)-2,3-Dihydroxy-3-methylpentanoate → H2O + (S)-3-Methyl-2-oxopentanoic acid  (cytoplasm)
   Genes: cluster_6236
   Note: Added from fumigatus via addRxnsAndMets()